Fatty acids biosynthesis in Psychromicrobium lacuslunae IHBB 11108

Genome GCF_000950575.1 (Actinomycetota); 10 of 15 orthologous groups present.

- AccC, Biotin carboxylase (COG0439; EC 6.3.4.14): UM93_RS00150 (WP_045072916.1, 437 aa), UM93_RS00155 (WP_052663433.1, 409 aa), UM93_RS15340 (WP_045076388.1, 432 aa), UM93_RS15345 (WP_045076389.1, 426 aa), UM93_RS15375 (WP_045076394.1, 416 aa)
- FabD, Malonyl CoA-acyl carrier protein transacylase (COG0331; EC 2.3.1.39): UM93_RS06175 (WP_045074390.1, 317 aa)
- FabH, 3-oxoacyl-[acyl-carrier-protein] synthase III (COG0332; EC 2.3.1.41;EC 2.3.1.180): UM93_RS05830 (WP_234399388.1, 331 aa), UM93_RS06180 (WP_045074392.1, 352 aa)
- FabG, 3-oxoacyl-[acyl-carrier-protein] reductase (COG1028; EC 1.1.1.100): UM93_RS00420 (WP_045072990.1, 291 aa), UM93_RS00885 (WP_045073099.1, 287 aa), UM93_RS02945 (WP_045073552.1, 253 aa), UM93_RS04055 (WP_045076840.1, 240 aa), UM93_RS04060 (WP_045073834.1, 247 aa), UM93_RS04210 (WP_045076852.1, 482 aa), UM93_RS04240 (WP_045073875.1, 451 aa), UM93_RS04890 (WP_045074035.1, 241 aa), UM93_RS05730 (WP_045074280.1, 203 aa), UM93_RS06805 (WP_045074565.1, 275 aa), UM93_RS06810 (WP_045074567.1, 253 aa), UM93_RS06870 (WP_045074583.1, 330 aa), UM93_RS08040 (WP_045074881.1, 251 aa), UM93_RS08120 (WP_052663690.1, 279 aa), UM93_RS09535 (WP_045075223.1, 279 aa), UM93_RS09650 (WP_045075245.1, 267 aa), UM93_RS11680 (WP_045075749.1, 257 aa), UM93_RS12090 (WP_045075839.1, 2461 aa), UM93_RS12475 (WP_045075900.1, 254 aa), UM93_RS12760 (WP_045075941.1, 267 aa), UM93_RS13075 (WP_045075990.1, 297 aa), UM93_RS15015 (WP_045076340.1, 248 aa), UM93_RS15405 (WP_045077595.1, 245 aa), UM93_RS15610 (WP_045076424.1, 264 aa), UM93_RS15865 (WP_045076462.1, 249 aa)
- FabB, 3-oxoacyl-[acyl-carrier-protein] synthase (COG0304; EC 2.3.1.41): UM93_RS06190 (WP_045074394.1, 411 aa)
- PaaJ, Acetyl-CoA acetyltransferase (COG0183; EC 2.3.1.9): UM93_RS03370 (WP_199921805.1, 443 aa), UM93_RS04235 (WP_234399381.1, 516 aa), UM93_RS09550 (WP_045075226.1, 394 aa), UM93_RS09870 (WP_045075317.1, 396 aa), UM93_RS11035 (WP_045075577.1, 398 aa), UM93_RS14830 (WP_045076308.1, 402 aa)
- FadB, 3-hydroxyacyl-CoA dehydrogenase (COG1250; EC 1.1.1.35): UM93_RS03365 (WP_045073650.1, 719 aa), UM93_RS11025 (WP_045075573.1, 285 aa), UM93_RS14825 (WP_045076307.1, 721 aa), UM93_RS15800 (WP_199921775.1, 308 aa)
- CaiD, Enoyl-CoA hydratase/carnithine racemase (COG1024; EC 4.2.1.17;EC 4.2.1.149): UM93_RS03365 (WP_045073650.1, 719 aa), UM93_RS10875 (WP_045075539.1, 259 aa), UM93_RS11030 (WP_045075574.1, 257 aa), UM93_RS11455 (WP_045075688.1, 260 aa), UM93_RS11465 (WP_234399296.1, 367 aa), UM93_RS12690 (WP_052663784.1, 281 aa), UM93_RS14825 (WP_045076307.1, 721 aa), UM93_RS15810 (WP_045076453.1, 261 aa)
- CaiA, Acyl-CoA dehydrogenase (COG1960; EC 1.3.99.-): UM93_RS01245 (WP_045073174.1, 396 aa), UM93_RS01385 (WP_045073203.1, 390 aa), UM93_RS04225 (WP_045073871.1, 695 aa), UM93_RS04275 (WP_045073883.1, 378 aa), UM93_RS05975 (WP_045074336.1, 386 aa), UM93_RS09530 (WP_082057083.1, 416 aa), UM93_RS10390 (WP_045075433.1, 391 aa), UM93_RS11440 (WP_234399425.1, 377 aa), UM93_RS12755 (WP_045075940.1, 391 aa), UM93_RS14835 (WP_045076309.1, 383 aa), UM93_RS14855 (WP_045076312.1, 414 aa), UM93_RS15310 (WP_267884327.1, 320 aa), UM93_RS15700 (WP_052663849.1, 394 aa), UM93_RS15795 (WP_045076451.1, 395 aa)
- AcpP, Acyl carrier protein (COG0236): UM93_RS00185 (WP_052663438.1, 460 aa), UM93_RS02395 (WP_045073435.1, 3915 aa), UM93_RS06185 (WP_045074393.1, 81 aa), UM93_RS12090 (WP_045075839.1, 2461 aa), UM93_RS15300 (WP_045076381.1, 1088 aa)
Not found in this genome: AccA (COG0825), AccB (COG0511), AccD (COG0777), FabA (COG0764), FabI (COG0623)
